Quinolate metabolism in Fregata magnificens

Class: Secondary metabolite metabolism. Proteins placed by automatic annotation (unreviewed entries).

Member: aminocarboxymuconate-semialdehyde decarboxylase (EC 4.1.1.45). Genes: Acmsd (FREMAG_R10551, A0A850WRX5)
  (2Z,4Z)-2-amino-3-carboxymuconate 6-semialdehyde + H(+) = 2-aminomuconate 6-semialdehyde + CO2 [RHEA:16557]
